A KEGG organism pathway
Organism: Bidens hawaiensis (Eukaryotes > Plants > Eudicots > Daisy family)
Genes are placed on KEGG's reference pathway by orthology. The organism may not use every step.
Only part of this genome's gene assignments is listed here.

## Interactions and regulation (reference wiring, genes placed by orthology)
  Key: -> activation, -| inhibition, => induced expression, =| repressed expression, --- binding, -+- dissociation, ..> indirect effect, -/- lost interaction, ... state change.
  143534467 [MOCS2B] --- 143599448 [MOCS3]

## Genes
  143534467: molybdopterin synthase catalytic subunit [K03635; EC 2.8.1.12]
  143599448: adenylyltransferase and sulfurtransferase MOCS3-like [K11996; EC 2.7.7.80, 2.8.1.11]

The pathway described above: Sulfur relay system - Bidens hawaiensis
KEGG pathway bhw04122
Class: Genetic Information Processing > Folding, sorting and degradation
